Clec4f
Organism: Mus musculus (translated from human by orthology)
Evidence: text mining, prediction, high-throughput screens or automatic expansion of pathway diagrams; not curated as such by hand
Identifier: A0A0R4IZZ5

Text-mined or predicted regulation:
- Transcription factors without a cited paper, each regulates transcription of Clec4f: Cebpa, Egr1, Hnf4a [PAZAR, DoRothEA confidence D]